# Aminobenzoate degradation - Neomoorella humiferrea
KEGG pathway mhui00627
Organism: Neomoorella humiferrea (Prokaryotes > Bacteria > Clostridia > Neomoorella)
Derived from the reference map by orthology, which does not show that the pathway is active here.
Only part of this genome's gene assignments is listed here.
Class: Metabolism > Xenobiotics biodegradation and metabolism

[Reactions]
Benzoyl phosphate => Benzoate. Benzoyl phosphate + H2O <=> Benzoate + Orthophosphate (R01421, EC 3.6.1.7). Catalysed by acylphosphatase: acyP (MHLNE_12800).
1,2,3-Trihydroxybenzene <=> Phloroglucinol (R04297, EC 5.4.4.9). Catalysed by pyrogallol-phloroglucinol isomerase large subunit: athL (MHLNE_10180); pyrogallol-phloroglucinol isomerase small subunit: bthL (MHLNE_10190).
